Pantothenate biosynthesis II

Organism: Triticum spelta subsp. spelta
Source: Plant Reactome R-TSP-1119544; GO: pantothenate biosynthetic process (GO:0015940)

Inferred computationally, by protein orthology, from the curated rice pathway; names of forms and residue numbers follow that pathway's proteins.

Parent pathway: Cofactor biosyntheses

Steps in order:

(1) Branched-chain amino acid aminotransferase
Reaction: 2OG + L-Val → KIV + L-Glu
Compartment: cytosol
Enzyme or catalyst: branched-chain-amino-acid transaminase, branched-chain-amino-acid:2-oxoglutarate transaminase activity (EC 2.6.1.42)
Where:
  2OG = 2-oxoglutarate(2-)
  L-Val = L-valine zwitterion
  KIV = 3-methyl-2-oxobutanoate
  L-Glu = L-glutamate(1-)
  branched-chain-amino-acid transaminase = any of Homologues of cytokinin-O-glucosyltransferase 2 (LOC_OS04G25800.1), Homologues of aminotransferase domain containing protein (LOC_OS04G47190.1), Homologues of aminotransferase domain containing protein (LOC_OS03G01600.1)
  Homologues of cytokinin-O-glucosyltransferase 2 (LOC_OS04G25800.1) = any of TraesTSP1A01G232000, TraesTSP1D01G235400, TraesTSP1B01G235300
  Homologues of aminotransferase domain containing protein (LOC_OS04G47190.1) = any of TraesTSP2B01G463500, TraesTSP2A01G438600, TraesTSP2D01G440300
  Homologues of aminotransferase domain containing protein (LOC_OS03G01600.1) = any of TraesTSP4B01G388900, TraesTSP5A01G561000, TraesTSP4D01G379700
Follows, from another pathway: dihydroxy-acid dehydratase (in Valine biosynthesis)
Followed by: step 2

(2) 3-methyl-2-oxobutanoate hydroxymethyltransferase
Reaction: 5,10-methylene-THF + KIV + H2O → 2-dehydropantoate + THF
Compartment: cytosol
Enzyme or catalyst: Homologues of 3-methyl-2-oxobutanoate hydroxymethyltransferase (LOC_OS01G12560.1), 3-methyl-2-oxobutanoate hydroxymethyltransferase activity (EC 2.1.2.11)
Where:
  5,10-methylene-THF = (6R)-5,10-methylenetetrahydrofolic acid
  2-dehydropantoate = 2-dehydropantoic acid
  THF = (6S)-5,6,7,8-tetrahydrofolate(2-)
  Homologues of 3-methyl-2-oxobutanoate hydroxymethyltransferase (LOC_OS01G12560.1) = any of TraesTSP3A01G170900, TraesTSP3B01G202700, TraesTSP3D01G177600
Followed by: step 3

(3) 2-dehydropantoate 2-reductase
Reaction: 2-dehydropantoate + NADPH + H+ → L-pantoate + NADP+
Compartment: cytosol
Enzyme or catalyst: Homologues of glycerol-3-phosphate dehydrogenase (LOC_OS07G12640.1), 2-dehydropantoate 2-reductase activity (EC 1.1.1.169)
Where:
  L-pantoate = (R)-pantoate
  Homologues of glycerol-3-phosphate dehydrogenase (LOC_OS07G12640.1) = any of TraesTSP4A01G017900, TraesTSP4D01G303700, TraesTSP4B01G305600
Followed by: step 4

(4) Pantoate--beta-alanine ligase
Reaction: L-pantoate + b-Ala + ATP → PanK + PPi + AMP
Compartment: cytosol
Enzyme or catalyst: Homologues of pantoate--beta-alanine ligase (LOC_OS03G63490.1), pantoate-beta-alanine ligase activity (EC 6.3.2.1)
Where:
  b-Ala = beta-alanine zwitterion
  PanK = (R)-pantothenate
  Homologues of pantoate--beta-alanine ligase (LOC_OS03G63490.1) = any of TraesTSP5D01G590600, TraesTSP4A01G343600, TraesTSP5B01G600100
Leads on, in another pathway, to: Pantothenate kinase (in Pantothenate and coenzyme A biosynthesis III)

Members (18): TraesTSP1A01G232000, TraesTSP1B01G235300, TraesTSP1D01G235400, TraesTSP2A01G438600, TraesTSP2B01G463500, TraesTSP2D01G440300, TraesTSP3A01G170900, TraesTSP3B01G202700, TraesTSP3D01G177600, TraesTSP4A01G017900, TraesTSP4A01G343600, TraesTSP4B01G305600, TraesTSP4B01G388900, TraesTSP4D01G303700, TraesTSP4D01G379700, TraesTSP5A01G561000, TraesTSP5B01G600100, TraesTSP5D01G590600